Organism: Neptunicella marina. Proteins placed by automatic annotation (unreviewed entries).

Sub-pathway: AMP from IMP
Step 1 of 2: adenylosuccinate synthase (EC 6.3.4.4). Genes: purA (H8B19_08145, A0A8J6LZ39)
  IMP + L-aspartate + GTP = N(6)-(1,2-dicarboxyethyl)-AMP + GDP + phosphate + 2 H(+) [RHEA:15753]
Step 2 of 2: adenylosuccinate lyase (EC 4.3.2.2). Genes: purB (H8B19_00235, A0A8J6IRJ5)
  (2S)-2-[5-amino-1-(5-phospho-beta-D-ribosyl)imidazole-4-carboxamido]succinate = 5-amino-1-(5-phospho-beta-D-ribosyl)imidazole-4-carboxamide + fumarate [RHEA:23920]
  N(6)-(1,2-dicarboxyethyl)-AMP = fumarate + AMP [RHEA:16853]

Pathway: AMP biosynthesis via de novo pathway (purine metabolism) in Neptunicella marina.
